L-cysteine biosynthesis in Embleya scabrispora

Class: Amino-acid biosynthesis. Proteins placed by automatic annotation (unreviewed entries).

Sub-pathway: L-cysteine from L-homocysteine and L-serine
Step 1 of 2: cystathionine beta-synthase (EC 4.2.1.22). Genes: B4N89_11980 (A0A1T3NY26)
  L-homocysteine + L-serine = L,L-cystathionine + H2O [RHEA:10112]
